Glutamate metabolism in Streptomyces nodosus ATCC 14899
Subsystem of EMBL GEMs Streptomyces nodosus ATCC 14899, a genome-scale metabolic model of Streptomyces nodosus ATCC 14899. It holds 6 reactions and 11 genes.
The model file names no subsystems; reactions are grouped by the subsystem or pathway that their identifiers have in BiGG, VMH, KEGG or MetaCyc, so a group may be only a fragment of its pathway.

- ATP + L-Glutamate + Ammonium -> ADP + L-Glutamine + H+ + Phosphate in the cytosol. Glutamine synthetase (EC 6.3.1.2), encoded by CP978_RS31780 or (CP978_RS07635 and glnA and CP978_RS30350 and glnA).
- L-Glutamine + H2O -> L-Glutamate + Ammonium in the cytosol. Glutaminase (EC 6.3.5.5), encoded by CP978_RS07280 or CP978_RS31885.
- L-Glutamate + H+ -> 4-Aminobutanoate + CO2 in the cytosol. Glutamate Decarboxylase (EC 4.1.1.15), encoded by gad.
- L-Glutamate + H2O + Nicotinamide adenine dinucleotide -> 2-Oxoglutarate + H+ + Nicotinamide adenine dinucleotide - reduced + Ammonium in the cytosol. Glutamate dehydrogenase  NAD (EC 1.4.1.4), encoded by CP978_RS13750.
- L-Glutamate + H2O + Nicotinamide adenine dinucleotide phosphate <-> 2-Oxoglutarate + H+ + Nicotinamide adenine dinucleotide phosphate - reduced + Ammonium in the cytosol. Glutamate dehydrogenase (NADP) (EC 1.4.1.4), encoded by WP_079162222.1.
- 2-Oxoglutarate + L-Glutamine + H+ + Nicotinamide adenine dinucleotide phosphate - reduced -> 2 L-Glutamate + Nicotinamide adenine dinucleotide phosphate in the cytosol. Glutamate synthase (NADPH) (EC 1.4.1.13), encoded by CP978_RS09800 and gltB.

Genes: CP978_RS31780, CP978_RS07635, glnA, CP978_RS30350, gad, CP978_RS13750, WP_079162222.1, CP978_RS07280, CP978_RS31885, CP978_RS09800, gltB